FoF1-type ATP synthase in Candidatus Melainabacteria bacterium

Genome GCA_016699165.1 (Other_Bacteria); 8 of 12 orthologous groups present.

- AtpA, FoF1-type ATP synthase, alpha subunit (COG0056; EC 7.1.2.2): IPG59_00780 (QQR58053.1, 507 aa)
  ATP + H2O + 4 H(+)(in) = ADP + phosphate + 5 H(+)(out)
- AtpD, FoF1-type ATP synthase, beta subunit (COG0055; EC 7.1.2.2): IPG59_07750 (QQR59373.1, 478 aa)
  ATP + H2O + 4 H(+)(in) = ADP + phosphate + 5 H(+)(out)
- AtpG, FoF1-type ATP synthase, gamma subunit (COG0224; EC 7.1.2.2): IPG59_00775 (QQR58052.1, 293 aa)
  ATP + H2O + 4 H(+)(in) = ADP + phosphate + 5 H(+)(out)
- AtpH, FoF1-type ATP synthase, delta subunit (COG0712; EC 7.1.2.2): IPG59_00785 (QQR58054.1, 189 aa)
  ATP + H2O + 4 H(+)(in) = ADP + phosphate + 5 H(+)(out)
- AtpC, FoF1-type ATP synthase, epsilon subunit (COG0355; EC 7.1.2.2): IPG59_07760 (QQR59375.1, 142 aa)
  ATP + H2O + 4 H(+)(in) = ADP + phosphate + 5 H(+)(out)
- AtpB, FoF1-type ATP synthase, membrane subunit a (COG0356; EC 7.1.2.2): IPG59_00805 (QQR58057.1, 241 aa)
  ATP + H2O + 4 H(+)(in) = ADP + phosphate + 5 H(+)(out)
- AtpF, FoF1-type ATP synthase, membrane subunit b or b' (COG0711; EC 7.1.2.2): IPG59_00790 (QQR58055.1, 189 aa), IPG59_00795 (QQR58056.1, 159 aa)
  ATP + H2O + 4 H(+)(in) = ADP + phosphate + 5 H(+)(out)
- AtpE, FoF1-type ATP synthase, membrane subunit c/Archaeal/vacuolar-type H+-ATPase, subunit K (COG0636; EC 7.1.2.2): IPG59_00800 (QQR60118.1, 78 aa)
  ATP + H2O + 4 H(+)(in) = ADP + phosphate + 5 H(+)(out)
Not found in this genome: AtpI (COG3312), AtpZ (COG5336), Atp1 (COG5756), AtpR (COG5757)
